Organism: Carpinus fangiana
Source: MapMan bin assignment (PLAZA 5.0)

Genes assigned to this bin (1):
- Cfa006148

MapMan bin: Multi-process regulation > circadian clock system > circadian clock regulator (TIC)
Identifier: 27.1.7
Parent bin: Multi-process regulation > circadian clock system
